A KEGG organism pathway
Organism: Gracilibacillus salitolerans (Prokaryotes > Bacteria > Bacilli > Gracilibacillus)
The steps and any description are KEGG's general ones. This genome's genes are matched to them by orthology.

## Genes
- GI584_02675: 3'-5' exonuclease [K02342; EC 2.7.7.7]
- dnaE (GI584_15145): DNA polymerase III subunit alpha [K02337; EC 2.7.7.7]
- GI584_11250: PolC-type DNA polymerase III [K03763; EC 2.7.7.7]
- dnaX (GI584_00300): DNA polymerase III subunit gamma/tau [K02343; EC 2.7.7.7]
- holB (GI584_00390): DNA polymerase III subunit delta' [K02341; EC 2.7.7.7]
- holA (GI584_13480): DNA polymerase III subunit delta [K02340; EC 2.7.7.7]
- dnaN (GI584_00010): DNA polymerase III subunit beta [K02338; EC 2.7.7.7]
- dnaB (GI584_23600): replicative DNA helicase [K02314; EC 5.6.2.3]
- GI584_13325: DNA primase [K02316; EC 2.7.7.101]
- ssb (GI584_23640): single-stranded DNA-binding protein [K03111]
- GI584_03680: reverse transcriptase-like protein [K03469; EC 3.1.26.4]
- GI584_12160: reverse transcriptase-like protein [K03469; EC 3.1.26.4]
- GI584_10975: ribonuclease HII [K03470; EC 3.1.26.4]
- GI584_14880: ribonuclease HIII [K03471; EC 3.1.26.4]
- polA (GI584_15000): DNA polymerase I [K02335; EC 2.7.7.7]
- ligA (GI584_04140): NAD-dependent DNA ligase LigA [K01972; EC 6.5.1.2]

The pathway described above: DNA replication - Gracilibacillus salitolerans
KEGG pathway grc03030
Class: Genetic Information Processing > Replication and repair

A complex network of interacting proteins and enzymes is required for DNA replication. Generally, DNA replication follows a multistep enzymatic pathway. At the DNA replication fork, a DNA helicase (DnaB or MCM complex) precedes the DNA synthetic machinery and unwinds the duplex parental DNA in cooperation with the SSB or RPA. On the leading strand, replication occurs continuously in a 5 to 3 direction, whereas on the lagging strand, DNA replication occurs discontinuously by synthesis and joining of short Okazaki fragments. In prokaryotes, the leading strand replication apparatus consists of a DNA polymerase (pol III core), a sliding clamp (beta), and a clamp loader (gamma delta complex). The DNA primase (DnaG) is needed to form RNA primers. Normally, during replication of the lagging-strand DNA template, an RNA primer is removed either by an RNase H or by the 5 to 3 exonuclease activity of DNA pol I, and the DNA ligase joins the Okazaki fragments. In eukaryotes, three DNA polymerases (alpha, delta, and epsilon) have been identified. DNA primase forms a permanent complex with DNA polymerase alpha. PCNA and RFC function as a clamp and a clamp loader. FEN 1 and RNase H1 remove the RNA from the Okazaki fragments and DNA ligase I joins the DNA.
